# Mannheimia haemolytica 38599

Carbohydrate-active enzymes of this genome, by CAZy family (locus or protein name [GenBank protein]).
Taxonomy ID: 75985
Lineage: cellular organisms; Bacteria; Pseudomonadati; Pseudomonadota; Gammaproteobacteria; Pasteurellales; Pasteurellaceae; Mannheimia
Glycoside Hydrolases (GH) in 22 proteins; GlycosylTransferases (GT) in 37 proteins; Carbohydrate Esterases (CE) in 2 proteins; Carbohydrate-Binding Modules (CBM) in 6 proteins

GH2 (1): BG598_11730 [QEC27685.1]
GH3 (1): BG598_03860 [QEC26243.1]
GH13 (1): BG598_10235 (MalS) [QEC27412.1]
GH19 (1): BG598_08515 [QEC27097.1]
GH23 (3): BG598_00735 [QEC25667.1]; BG598_11180 [QEC27582.1]; BG598_06990 [QEC26816.1]
GH24 (2): BG598_07425 [QEC26898.1]; BG598_07770 [QEC26961.1]
GH29 (1): BG598_01190 [QEC25746.1]
GH32 (1): BG598_02015 [QEC25898.1]
GH33 (1): BG598_06100 [QEC26651.1]
GH77 (2): BG598_03385 [QEC26149.1]; BG598_10250 [QEC27415.1]
GH102 (1): BG598_05410 [QEC26526.1]
GH103 (1): BG598_06945 (fragment) [QEC26808.1]
GH108 (1): BG598_02940 [QEC26066.1]
GHnc (3): BG598_05525 [QEC26545.1]; BG598_04735 (fragment) [QEC26406.1]; BG598_12110 [QEC27756.1]
GT2 (4): BG598_09605 [QEC27295.1]; BG598_09600 [QEC27294.1]; BG598_05375 [QEC26520.1]; BG598_02085 [QEC25910.1]
GT5 (1): BG598_05165 [QEC27998.1]
GT8 (2): BG598_01565 [QEC25813.1]; BG598_01410 (fragment) [QEC25786.1]
GT9 (5): BG598_11500 [QEC27639.1]; BG598_04170 [QEC26304.1]; BG598_05380 [QEC26521.1]; BG598_10020 [QEC27371.1]; BG598_11495 [QEC27638.1]
GT19 (1): BG598_12305 [QEC27786.1]
GT25 (2): BG598_03975 [QEC26266.1]; BG598_09615 [QEC27297.1]
GT26 (1): BG598_12360 [QEC27789.1]
GT28 (1): BG598_11110 [QEC27573.1]
GT30 (1): BG598_09445 [QEC27264.1]
GT32 (1): BG598_01265 [QEC25761.1]
GT35 (3): BG598_05175 (fragment) [QEC26484.1]; BG598_05170 (fragment) [QEC26483.1]; BG598_10245 [QEC27414.1]
GT41 (1): BG598_12480 [QEC27811.1]
GT51 (3): BG598_07995 [QEC27001.1]; BG598_09880 [QEC27345.1]; BG598_11740 [QEC27687.1]
GT52 (2): BG598_09620 [QEC27298.1]; BG598_02075 [QEC25908.1]
GT56 (1): BG598_12370 [QEC27791.1]
GT107+GT107 (1): BG598_13290 [QEC27947.1]
GT119 (2): BG598_13040 [QEC27910.1]; BG598_11105 [QEC27572.1]
GT120 (1): BG598_12365 [QEC27790.1]
GT121 (1): BG598_02110 [QEC25914.1]
GT129 (1): BG598_09610 [QEC27296.1]
GTnc (2): BG598_04165 [QEC26303.1]; BG598_13305 [QEC27950.1]
CE9 (1): BG598_02370 [QEC25965.1]
CE11 (1): BG598_11140 [QEC27579.1]
CBM48+GH13 (2): BG598_05150 [QEC26480.1]; BG598_05155 [QEC26481.1]
CBM50 (4): BG598_11610 [QEC27661.1]; BG598_09425 [QEC27260.1]; BG598_11600 [QEC27659.1]; BG598_11210 [QEC27585.1]